Organism: Brassica rapa
Source: MapMan bin assignment (PLAZA 5.0)

Genes assigned to this bin (2):
- BraA07t29416Z
- BraA09t36606Z

MapMan bin: Secondary metabolism > terpenoids > carotenoid biosynthesis > xanthophylls > zeaxanthin epoxidase (ZEP)
Identifier: 9.1.6.2.3
Parent bin: Secondary metabolism > terpenoids > carotenoid biosynthesis > xanthophylls
